Methane metabolism in unclassified Muribaculaceae (metagenomic species pangenome msp_1371)
Subsystem of Gut microbiome atlas model msp_1371, a genome-scale metabolic model of unclassified Muribaculaceae (metagenomic species pangenome msp_1371). It holds 4 reactions.
The model file names no subsystems; reactions are grouped by the subsystem or pathway that their identifiers have in BiGG, VMH, KEGG or MetaCyc, so a group may be only a fragment of its pathway.

reaction | equation | compartment | EC | gene rule | PMID
S-Formylglutathione hydrolase | H2O + S-Formylglutathione => GSH + Formate + H+ | cytosol | 3.1.2.12 | - | -
ATP:D-fructose-6-phosphate 1-phosphotransferase | ATP + D-fructose-6-phosphate => ADP + D-fructose-1,6-bisphosphate | cytosol | 2.7.1.11 | - | -
D-Fructose-1,6-bisphosphate 1-phosphohydrolase | H2O + D-fructose-1,6-bisphosphate => Phosphate + H+ + D-fructose-6-phosphate | cytosol | 3.1.3.11 | - | -
D-Fructose-1,6-bisphosphate D-glyceraldehyde-3-phosphate-lyase | D-fructose-1,6-bisphosphate <=> Glycerone-phosphate + Glyceraldehyde3-phosphate | cytosol | 4.1.2.13 | - | -